Hexose metabolism in Clostridium scatologenes

Class: Carbohydrate metabolism. Proteins placed by automatic annotation (unreviewed entries).

Member: aldose 1-epimerase (EC 5.1.3.3). Genes: CSCA_2539 (A0A0E3K163), CSCA_3590 (A0A0E3MAK6)
  alpha-D-glucose = beta-D-glucose [RHEA:10264]
